# Protein biosynthesis > translation elongation > eEF2 mRNA-translocation factor activity > regulatory eEF2 diphthamide-modification > diphthamide biosynthesis co-chaperone (DPH4)

Organism: Solanum lycopersicum
Source: MapMan bin assignment (PLAZA 5.0)

Genes assigned to this bin (1):
- Solyc12g088890.3

Identifier: 17.5.2.2.4
Parent bin: Protein biosynthesis > translation elongation > eEF2 mRNA-translocation factor activity > regulatory eEF2 diphthamide-modification
